# Base excision repair - Allostella humosa
KEGG pathway shum03410
Organism: Allostella humosa (Prokaryotes > Bacteria > Alphaproteobacteria > Allostella)
The steps and any description are KEGG's general ones. This genome's genes are matched to them by orthology.
Class: Genetic Information Processing > Replication and repair

Base excision repair (BER) is the predominant DNA damage repair pathway for the processing of small base lesions, derived from oxidation and alkylation damages. BER is normally defined as DNA repair initiated by lesion-specific DNA glycosylases and completed by either of the two sub-pathways: short-patch BER where only one nucleotide is replaced and long-patch BER where 2-13 nucleotides are replaced. Each sub-pathway of BER relies on the formation of protein complexes that assemble at the site of the DNA lesion and facilitate repair in a coordinated fashion. This process of complex formation appears to provide an increase in specificity and efficiency to the BER pathway, thereby facilitating the maintenance of genome integrity by preventing the accumulation of highly toxic repair intermediates.

Genes
  xth (STHU_15120): exodeoxyribonuclease III [K01142; EC 3.1.11.2]
  STHU_40810: exodeoxyribonuclease III [K01142; EC 3.1.11.2]
  STHU_53630: exodeoxyribonuclease III [K01142; EC 3.1.11.2]
  STHU_22370: DNA-3-methyladenine glycosylase I [K01246; EC 3.2.2.20]
  tag (STHU_26880): DNA-3-methyladenine glycosylase I [K01246; EC 3.2.2.20]
  STHU_23900: 3-methyladenine DNA glycosylase [K01247; EC 3.2.2.21]
  ligA (STHU_42700): DNA ligase [K01972; EC 6.5.1.2]
  STHU_47420: DNA polymerase I [K02335; EC 2.7.7.7]
  STHU_51960: A/G-specific adenine glycosylase [K03575; EC 3.2.2.31]
  STHU_27580: single-stranded-DNA-specific exonuclease RecJ [K07462; EC 3.1.-.-]
  mutM (STHU_55530): formamidopyrimidine-DNA glycosylase [K10563; EC 3.2.2.23, 4.2.99.18]
  nth (STHU_45040): endonuclease III [K10773; EC 3.2.2.-, 4.2.99.18]
  STHU_32260: uracil-DNA glycosylase [K21929; EC 3.2.2.27]
  STHU_42800: DNA polymerase [K21929; EC 3.2.2.27]
  STHU_50390: uracil-DNA glycosylase [K21929; EC 3.2.2.27]
